Organism: Brassica rapa FPsc
Source: Brapa_FPscCyc table of 20180702 (computationally predicted pathway/genome database)

Reaction steps:
1. H+ + AMP + H2O => IMP + ammonium (EC 3.5.4.17, 3.5.4.6)
   enzyme: AMP deaminase, encoded by Brara.K01623
2. IMP + H2O + NAD+ <=> XMP + NADH + H+ (EC 1.1.1.205)
   enzyme: IMP dehydrogenase, encoded by Brara.F01132, Brara.G03668
3. XMP + H2O => xanthosine + phosphate (EC 3.1.3.5)
   enzyme: 5'-nucleotidase, encoded by Brara.I00764, Brara.F02279, Brara.H00785, Brara.G03335, Brara.G03157, Brara.G02341, Brara.F02961, Brara.D01427, Brara.C01962, Brara.B03467, Brara.B02047, Brara.A02024
   enzyme: XMP phosphohydrolase, encoded by Brara.G02234
4. xanthosine + H2O => D-ribofuranose + xanthine (EC 3.2.2.1)
   enzyme: xanthosine nucleosidase, encoded by Brara.C00951, Brara.C01823, Brara.E00848, Brara.F01640
5. IMP + H2O => inosine + phosphate (EC 3.1.3.99, 3.1.3.5)
   enzyme: IMP-specific 5'-nucleotidase, encoded by Brara.I00764, Brara.F02279, Brara.H00785, Brara.G03335, Brara.G03157, Brara.G02341, Brara.F02961, Brara.D01427, Brara.C01962, Brara.B03467, Brara.B02047, Brara.A02024
   enzyme: inosine-5'-phosphate phosphohydrolase, encoded by Brara.G02234
   follows step 1
6. inosine + H2O => D-ribofuranose + hypoxanthine (EC 3.2.2.2)
   enzyme: inosine nucleosidase, encoded by Brara.B00792, Brara.C00951, Brara.C01823, Brara.E00848, Brara.F01640, Brara.H02998, Brara.I05443, Brara.J01692
7. hypoxanthine + NAD+ + H2O => xanthine + NADH + H+ (EC 1.17.1.4)
   enzyme: hypoxanthine hydroxylase, encoded by Brara.A00336, Brara.I00142
8. xanthine + NAD+ + H2O <=> urate + NADH + H+ (EC 1.17.1.4)
   enzyme: xanthine:NAD+ oxidoreductase, encoded by Brara.A00336, Brara.I00142
   follows step 4

Genes (26): Brara.K01623, Brara.F01132, Brara.G03668, Brara.I00764, Brara.F02279, Brara.H00785, Brara.G03335, Brara.G03157, Brara.G02341, Brara.G02234, Brara.F02961, Brara.D01427, Brara.C01962, Brara.B03467, Brara.B02047, Brara.A02024, Brara.C00951, Brara.C01823, Brara.E00848, Brara.F01640, Brara.B00792, Brara.H02998, Brara.I05443, Brara.J01692, Brara.A00336, Brara.I00142

The pathway described above is: adenosine nucleotides degradation I

Identifier: PWY-6596
Synonyms: purine nucleotide catabolism
Pathway class: Adenosine Nucleotide Degradation
Part of: purine nucleotides degradation I (plants)
Evidence in the reference record: computational

Summary (from the reference record of this pathway):
General Background The distinction between nucleoside degradation and salvage is not always straight forward. A general rule is that degradation pathways start with the nucleotide forms and convert them to simpler forms, eventually leading to complete mineralization, while salvage pathways start with either the nucleoside or the free base form, and convert those to the nucleotide forms. Nucleotide recycling is achieved by a combination of both types - a nucleotide is partially degraded via a degradation pathway, but the products are shuttled into a salvage pathway rather then towrds complete mineralization. About This Pathway In most plants, purine nucleotides are completely degraded to CO2 and ammonia via the ureides S-allantoin and allantoate. This degradation proceeds via the intermediates xanthine and urate. The initial step of AMP degradation is the conversion of AMP to IMP, which is converted to xanthine in two alternative routes, via xanthosine or hypoxanthine. The product of this pathway, urate, is converted to to S-allantoin as described in urate degradation to allantoin. The plant pathway is very similar to that found in mammals. However, mammals do not have the enzyme guanosine deaminase (EC 3.5.4.15) [PMID 14725335] (see purine nucleotides degradation II (aerobic)).
